# Lipid metabolism > fatty acid biosynthesis > acetyl-CoA carboxylation > polymeric acetyl-CoA carboxylase complex > BC-BCCP-BADC subcomplex > regulatory subunit (BADC)

Organism: Daucus carota
Source: MapMan bin assignment (PLAZA 5.0)

Genes assigned to this bin (2):
- DCAR_000426
- DCAR_025484

Identifier: 5.1.3.2.3.3
Parent bin: Lipid metabolism > fatty acid biosynthesis > acetyl-CoA carboxylation > polymeric acetyl-CoA carboxylase complex > BC-BCCP-BADC subcomplex
